Pathway: beta-Alanine metabolism - Halorussus vallis
KEGG pathway haxy00410
Organism: Halorussus vallis (Prokaryotes > Archaea > Methanobacteriota > Halorussus)
The steps and any description are KEGG's general ones. This genome's genes are matched to them by orthology.
Class: Metabolism > Metabolism of other amino acids

[Reactions]
* 3-Oxopropanoate => Acetyl-CoA. 3-Oxopropanoate + CoA + NAD+ <=> Acetyl-CoA + CO2 + NADH + H+ (R00705, EC 1.2.1.18, 1.2.1.27). Catalysed by malonate-semialdehyde dehydrogenase (acetylating) / methylmalonate-semialdehyde dehydrogenase: NGM07_09880.
* 3-Oxopropanoate => Acetyl-CoA. 3-Oxopropanoate + CoA + NADP+ <=> Acetyl-CoA + CO2 + NADPH + H+ (R00706, EC 1.2.1.18). Catalysed by malonate-semialdehyde dehydrogenase (acetylating) / methylmalonate-semialdehyde dehydrogenase: NGM07_09880.
* beta-Alanine <=> 3-Oxopropanoate. beta-Alanine + 2-Oxoglutarate <=> 3-Oxopropanoate + L-Glutamate (R00908, EC 2.6.1.19). Catalysed by 4-aminobutyrate aminotransferase: NGM07_05935, NGM07_22375; 4-aminobutyrate aminotransferase / (S)-3-amino-2-methylpropionate transaminase / 5-aminovalerate transaminase: NGM07_09815.
* beta-Alanine => D-4'-Phosphopantothenate. ATP + (R)-4-Phosphopantoate + beta-Alanine <=> AMP + Diphosphate + D-4'-Phosphopantothenate (R09379, EC 6.3.2.36). Catalysed by 4-phosphopantoate---beta-alanine ligase: NGM07_16715.
* L-Aspartate => beta-Alanine. L-Aspartate <=> beta-Alanine + CO2 (R00489, EC 4.1.1.11). Catalysed by tyrosine decarboxylase / aspartate 1-decarboxylase: mfnA (NGM07_17095).
* 5,6-Dihydrouracil <=> 3-Ureidopropionate. 5,6-Dihydrouracil + H2O <=> 3-Ureidopropionate (R02269, EC 3.5.2.2). Catalysed by dihydropyrimidinase: NGM07_22820.
* 3-Ureidopropionate <=> beta-Alanine. 3-Ureidopropionate + H2O <=> beta-Alanine + CO2 + Ammonia (R00905, EC 3.5.1.6). Catalysed by beta-ureidopropionase / N-carbamoyl-L-amino-acid hydrolase: NGM07_09070.
* 3-Aminopropanal => beta-Alanine. 3-Aminopropanal + NAD+ + H2O <=> beta-Alanine + NADH + H+ (R00904, EC 1.2.1.3). Catalysed by aldehyde dehydrogenase (NAD+): NGM07_02830, NGM07_09865, NGM07_20185, NGM07_21650, NGM07_21730, NGM07_22515.
* 4-Aminobutyraldehyde => 4-Aminobutanoate. 4-Aminobutyraldehyde + NAD+ + H2O <=> 4-Aminobutanoate + NADH + H+ (R02549, EC 1.2.1.3). Catalysed by aldehyde dehydrogenase (NAD+): NGM07_02830, NGM07_09865, NGM07_20185, NGM07_21650, NGM07_21730, NGM07_22515.
